A KEGG organism pathway
Organism: Pseudomonas alkylphenolica (Prokaryotes > Bacteria > other Gammaproteobacteria > Pseudomonas)
Genes are placed on KEGG's reference pathway by orthology. The organism may not use every step.

Reactions:
* D-Glucuronolactone <=> D-Glucarate. D-Glucuronolactone + NAD+ + 2 H2O <=> D-Glucarate + NADH + H+ (R02957, EC 1.2.1.3). Catalysed by aldehyde dehydrogenase (NAD+): PSAKL28_30820, PSAKL28_23970.
* 2,5-Dioxopentanoate <=> 2-Oxoglutarate. 2,5-Dioxopentanoate + NADP+ + H2O <=> 2-Oxoglutarate + NADPH + H+ (R00264, EC 1.2.1.26, 1.2.1.3). Catalysed by aldehyde dehydrogenase (NAD+): PSAKL28_30820, PSAKL28_23970; 2,5-dioxopentanoate dehydrogenase: PSAKL28_28740.

Name of this pathway: Ascorbate and aldarate metabolism - Pseudomonas alkylphenolica
KEGG pathway palk00053
Class: Metabolism > Carbohydrate metabolism
